Organism: Ziziphus jujuba
Source: PlantRegMap
Method: promoter motif matches that lie in conserved elements or pass the FunTFBS conservation filter

Targets with a functional binding site (FunTFBS) (5):
LOC107407885, LOC107435139, LOC107414614, LOC107415272, LOC107428947

Targets with a motif in a conserved element (37):
LOC107420497, LOC107420975, LOC107404484, LOC107405975, LOC107433870, LOC107422751, LOC107430150, LOC107403670, LOC107418956, LOC107418192, LOC107407180, LOC107433593, LOC107428081, LOC107431379, LOC107412110, LOC107422630, LOC107418100, LOC107423172, LOC107431542, LOC107429963, LOC107406453, LOC107426400, LOC107426233, LOC107426807, LOC107425811,
TRNAI-UAU, LOC107417964, LOC107429949, LOC107411399, LOC107403806, TRNAI-GAU, LOC107404464, LOC107410820, LOC107426330, TRNAM-CAU, LOC107422165, LOC107410456

Regulon: LOC107411289 targets
Product: ethylene-responsive transcription factor RAP2-7
